L-valine degradation in Mycobacterium riyadhense

Class: Amino-acid degradation. Proteins placed by automatic annotation (unreviewed entries).

Member: 3-hydroxyisobutyrate dehydrogenase (EC 1.1.1.31). Genes: AWC22_15250 (A0A1X2D4Y1)
  3-hydroxy-2-methylpropanoate + NAD(+) = 2-methyl-3-oxopropanoate + NADH + H(+) [RHEA:17681]
